# Sesquiterpenoid and triterpenoid biosynthesis - Halanaerobium hydrogeniformans
KEGG pathway has00909
Organism: Halanaerobium hydrogeniformans (Prokaryotes > Bacteria > Clostridia > Halanaerobium)
Genes are placed on KEGG's reference pathway by orthology. The organism may not use every step.
Class: Metabolism > Metabolism of terpenoids and polyketides

Sesquiterpenoids (C15 terpenoids) are a group of terpenoids consisting of three isoprene units. They are derive from farnesyl diphosphate (FPP) and can be cyclized to produce various skeletal structures. Sesquiterpenoid biosynthesis begins with the loss of diphosphate from FPP under the action of sesquiterpene synthesis enzymes, generating an allylic cation that is highly susceptible to intramolecular attacks. Cyclization of the farnesyl cation may take place onto either of the remaining double bonds with the result that 6-, 10-, or 11-membered rings may be formed. Many sesquiterpenoids have been isolated from plants, fungi, marine organisms, and Streptomyces species. This map shows a few examples of acyclic and cyclic sesquiterpenoids.

## Reactions
  trans,trans-Farnesyl diphosphate => Presqualene diphosphate. 2 trans,trans-Farnesyl diphosphate <=> Diphosphate + Presqualene diphosphate (R00702, EC 2.5.1.21). Catalysed by farnesyl-diphosphate farnesyltransferase: Halsa_0837.
  Presqualene diphosphate => Squalene. Presqualene diphosphate + NADPH + H+ <=> Diphosphate + Squalene + NADP+ (R02872, EC 2.5.1.21). Catalysed by farnesyl-diphosphate farnesyltransferase: Halsa_0837.
